Cellular respiration > oxidative phosphorylation > NADH dehydrogenase complex > module P (proton translocation) > component ND3/NQO7
Triticum turgidum, MapMan bin assignment (PLAZA 5.0)

Identifier: 2.4.1.3.3
Parent bin: Cellular respiration > oxidative phosphorylation > NADH dehydrogenase complex > module P (proton translocation)

Genes assigned to this bin (6):
TRITD4Bv1G070660, TRITD5Bv1G045870, TRITD3Av1G081020, TRITD2Bv1G250400, TRITD7Bv1G225560, TRITD6Bv1G105120
